# Two-component system - Nocardia vulneris
KEGG pathway nvu02020
Organism: Nocardia vulneris (Prokaryotes > Bacteria > Actinomycetota > Nocardia)
Genes are placed on KEGG's reference pathway by orthology. The organism may not use every step.
Only part of this genome's gene assignments is listed here.
Class: Environmental Information Processing > Signal transduction

Two-component signal transduction systems enable bacteria to sense, respond, and adapt to changes in their environment or in their intracellular state. Each two-component system consists of a sensor protein-histidine kinase (HK) and a response regulator (RR). In the prototypical two-component pathway, the sensor HK phosphorylates its own conserved His residue in response to a signal(s) in the environment. Subsequently, the phosphoryl group of HK is transferred onto a specific Asp residue on the RR. The activated RR can then effect changes in cellular physiology, often by regulating gene expression. Two-component pathways thus often enable cells to sense and respond to stimuli by inducing changes in transcription.

## Interactions and regulation (reference wiring, genes placed by orthology)
* Oxygen is linked to V7968_11195 [prrB] (relation type not given).
* mtrB activates mtrA by phosphorylation.
* mtrA induces expression of dnaA.
* V7968_23450 [vanSAc] activates vanR-Sc by phosphorylation.
* vanR-Sc induces expression of V7968_23440 [vanY].

## Genes
* narH (V7968_29895): nitrate reductase / nitrite oxidoreductase, beta subunit [K00371; EC 1.7.5.1, 1.7.99.-]
* narH (V7968_42480): nitrate reductase / nitrite oxidoreductase, beta subunit [K00371; EC 1.7.5.1, 1.7.99.-]
* cydB (V7968_10710): cytochrome bd ubiquinol oxidase subunit II [K00426; EC 7.1.1.7]
* V7968_01360: acetyl-CoA C-acetyltransferase [K00626; EC 2.3.1.9]
* V7968_08825: acetyl-CoA C-acetyltransferase [K00626; EC 2.3.1.9]
* V7968_21760: acetyl-CoA C-acyltransferase [K00626; EC 2.3.1.9]
* V7968_39105: [protein-PII] uridylyltransferase [K00990; EC 2.7.7.59]
* phoA (V7968_41880): alkaline phosphatase [K01077; EC 3.1.3.1]
* glsA (V7968_37215): glutaminase [K01425; EC 3.5.1.2]
* kdpA (V7968_39240): potassium-transporting ATPase potassium-binding subunit [K01546]
* kdpB (V7968_39245): potassium-transporting ATPase ATP-binding subunit [K01547; EC 7.2.2.6]
* V7968_16975: glutamine synthetase family protein [K01915; EC 6.3.1.2]
* V7968_18900: glutamine synthetase family protein [K01915; EC 6.3.1.2]
* pstS (V7968_10765): phosphate transport system substrate-binding protein [K02040]
* dnaA (V7968_07390): chromosomal replication initiator protein [K02313]
* uraH (V7968_04395): 5-hydroxyisourate hydrolase [K07127; EC 3.5.2.17]
* uraH (V7968_24030): 5-hydroxyisourate hydrolase [K07127; EC 3.5.2.17]
* V7968_23440: M15 family metallopeptidase [K07260; EC 3.4.17.14]
* mtrB (V7968_42815): two-component system, OmpR family, sensor histidine kinase MtrB [K07654; EC 2.7.13.3]
* V7968_11195: HAMP domain-containing sensor histidine kinase [K07655; EC 2.7.13.3]
* mtrA (V7968_42820): two-component system, OmpR family, response regulator MtrA [K07670]
* V7968_00030: cation:dicarboxylase symporter family transporter [K11103]
* V7968_23450: HAMP domain-containing sensor histidine kinase [K18351; EC 2.7.13.3]
* vanR-Sc (V7968_23445): two-component system, OmpR family, response regulator VanR [K18352]
* V7968_22390: lantibiotic dehydratase [K20483; EC 3.13.2.4]
